L-proline degradation into L-glutamate in Amaricoccus solimangrovi

Class: Amino-acid degradation. Proteins placed by automatic annotation (unreviewed entries).

Sub-pathway: L-glutamate from L-proline
Step 2 of 2: L-glutamate gamma-semialdehyde dehydrogenase (EC 1.2.1.88); proline dehydrogenase (EC 1.5.5.2). Genes: putA (FJM51_16110, A0A501WKP3)
  L-glutamate 5-semialdehyde + NAD(+) + H2O = L-glutamate + NADH + 2 H(+) [RHEA:30235]
  L-proline + a quinone = (S)-1-pyrroline-5-carboxylate + a quinol + H(+) [RHEA:23784]
